# Saccharophagus degradans HMH0105

Carbohydrate-active enzymes of this genome, by CAZy family (locus or protein name [GenBank protein]).
Taxonomy ID: 86304
Lineage: cellular organisms; Bacteria; Pseudomonadati; Pseudomonadota; Gammaproteobacteria; Cellvibrionales; Cellvibrionaceae; Saccharophagus
Glycoside Hydrolases (GH) in 139 proteins; GlycosylTransferases (GT) in 38 proteins; Polysaccharide Lyases (PL) in 42 proteins; Carbohydrate Esterases (CE) in 10 proteins; Auxiliary Activitys (AA) in 1 proteins; Carbohydrate-Binding Modules (CBM) in 120 proteins

GH1
  AB1S66_02630 [XOU72929.1]
  AB1S66_14085 [XOU71130.1]
GH2
  AB1S66_15160 [XOU71334.1]
  AB1S66_14595 [XOU71226.1]
  AB1S66_07510 [XOU73878.1]
  AB1S66_17985 [XOU71861.1]
  AB1S66_06030 (GalB) [XOU73595.1]
  AB1S66_01240 (GalA) [XOU72658.1]
  AB1S66_20575 [XOU72364.1]
GH3
  AB1S66_07300 [XOU73837.1]
  AB1S66_13590 [XOU71038.1]
  AB1S66_20315 [XOU72316.1]
  AB1S66_11705 (NagZ) [XOU70678.1]
  AB1S66_05605 [XOU73511.1]
  AB1S66_08220 [XOU74007.1]
GH5
  AB1S66_13115 [XOU70946.1]
  AB1S66_07965 [XOU73964.1]
  AB1S66_15575 [XOU74486.1]
  AB1S66_18895 [XOU72036.1]
  AB1S66_09210 [XOU74198.1]
  AB1S66_19920 [XOU72239.1]
GH5+CBM10+CBM10+CBM10
  AB1S66_18130 [XOU71890.1]
GH5+CBM10+CBM2
  AB1S66_00245 [XOU74505.1]
GH5+CBM6
  AB1S66_05705 [XOU73530.1]
  AB1S66_05640 [XOU73518.1]
  AB1S66_05645 [XOU73519.1]
  AB1S66_04460 [XOU73286.1]
GH5+CBM6+CBM6
  AB1S66_08235 [XOU74009.1]
GH5+CBM6+CBM6+CBM13
  AB1S66_05725 [XOU73534.1]
GH5+CBM6+CBM81
  AB1S66_04470 [XOU73288.1]
GH9
  AB1S66_18635 [XOU71986.1]
  AB1S66_18245 [XOU71912.1]
GH9+CBM10+CBM2
  AB1S66_18170 [XOU71898.1]
GH10
  AB1S66_07505 [XOU73877.1]
GH11
  AB1S66_17895 (fragment) [XOU71844.1]
GH11+CBM60+CBM60+CE4+CBM10
  AB1S66_05430 [XOU73477.1]
GH13
  AB1S66_18645 [XOU71988.1]
  AB1S66_18465 [XOU71956.1]
  AB1S66_18565 [XOU71973.1]
  AB1S66_04600 [XOU73314.1]
  AB1S66_18420 [XOU71947.1]
  AB1S66_18610 [XOU71981.1]
GH13+CBM20
  AB1S66_06015 [XOU73592.1]
GH15
  AB1S66_18425 [XOU71948.1]
GH16
  AB1S66_05055 [XOU73403.1]
GH16+CBM32
  AB1S66_05650 [XOU73520.1]
GH16+CBM4
  AB1S66_06370 [XOU73662.1]
GH16+CBM4+CBM32+CBM32
  AB1S66_13820 [XOU71080.1]
GH16+CBM6+CBM6
  AB1S66_15170 [XOU71336.1]
GH16+CBM6+CBM6+CBM56
  AB1S66_14090 [XOU71131.1]
GH16+GH128+CBM6+CBM32+CBM32
  AB1S66_06105 [XOU73610.1]
GH18+CBM5
  AB1S66_00705 [XOU72553.1]
GH18+GH18
  AB1S66_01300 [XOU72670.1]
GH20
  AB1S66_04335 [XOU73264.1]
  AB1S66_05550 [XOU73501.1]
GH23
  AB1S66_11765 [XOU70690.1]
  AB1S66_13640 (MltF) [XOU71048.1]
  AB1S66_16750 [XOU74490.1]
GH23+CBM50+CBM50+CBM50
  AB1S66_10530 [XOU70452.1]
GH27
  AB1S66_13000 [XOU70928.1]
GH28
  AB1S66_16500 [XOU71578.1]
GH30
  AB1S66_05715 [XOU73532.1]
GH30+CBM6+CBM6+CBM13
  AB1S66_05730 [XOU73535.1]
GH31
  AB1S66_08205 [XOU74004.1]
GH35
  AB1S66_08200 [XOU74003.1]
GH43
  AB1S66_17355 [XOU71737.1]
  AB1S66_04105 [XOU73218.1]
  AB1S66_17370 [XOU71740.1]
  AB1S66_17365 [XOU71739.1]
  AB1S66_17170 [XOU71701.1]
  AB1S66_16535 [XOU71585.1]
  AB1S66_17410 [XOU71748.1]
GH43+CBM13
  AB1S66_17345 [XOU71735.1]
GH43+CBM6+CBM2+CBM22+GH10
  AB1S66_02590 [XOU72921.1]
GH43+CBM91
  AB1S66_12665 [XOU70863.1]
  AB1S66_18435 [XOU71950.1]
GH50
  AB1S66_07450 [XOU73866.1]
  AB1S66_15165 [XOU71335.1]
GH51
  AB1S66_11820 [XOU70701.1]
GH53
  AB1S66_06580 [XOU73702.1]
  AB1S66_17990 [XOU71862.1]
GH53+CBMnc
  AB1S66_02110 [XOU72827.1]
GH55
  AB1S66_00290 [XOU72475.1]
GH63
  AB1S66_17090 [XOU71685.1]
GH67
  AB1S66_16110 [XOU71500.1]
GH73
  AB1S66_09615 (FlgJ) [XOU74275.1]
GH77
  AB1S66_16330 (MalQ) [XOU71544.1]
GH79
  AB1S66_05040 [XOU73400.1]
GH81+CBM56
  AB1S66_06545 [XOU73695.1]
GH86
  AB1S66_07420 [XOU73860.1]
GH94
  AB1S66_16760 [XOU71623.1]
  AB1S66_14410 [XOU71193.1]
GH95
  AB1S66_08190 [XOU74001.1]
GH97
  AB1S66_08210 [XOU74005.1]
  AB1S66_18485 (fragment) [XOU74496.1]
  AB1S66_17350 [XOU71736.1]
  AB1S66_08900 [XOU74139.1]
GH103
  AB1S66_04010 (MltB) [XOU73200.1]
GH105
  AB1S66_06675 [XOU73720.1]
  AB1S66_00890 [XOU72589.1]
  AB1S66_16510 [XOU71580.1]
  AB1S66_14610 [XOU71229.1]
GH108
  AB1S66_01750 [XOU72758.1]
GH115
  AB1S66_11885 [XOU70714.1]
GH117
  AB1S66_07385 [XOU73853.1]
GH128+CBM6
  AB1S66_13815 [XOU71079.1]
GH130
  AB1S66_18905 [XOU72038.1]
GH146
  AB1S66_17405 [XOU71747.1]
GH147
  AB1S66_18370 [XOU71937.1]
GH154
  AB1S66_00885 [XOU72588.1]
GH158
  AB1S66_04365 [XOU73269.1]
GH178
  AB1S66_19030 [XOU72062.1]
GHnc
  AB1S66_01070 [XOU72624.1]
  AB1S66_00810 [XOU72573.1]
  AB1S66_11205 [XOU70581.1]
  AB1S66_19535 [XOU72163.1]
GHnc+CBM6+CBM6
  AB1S66_06555 [XOU73697.1]
GT1
  AB1S66_12660 [XOU70862.1]
GT2
  AB1S66_16945 [XOU71658.1]
  AB1S66_10000 [XOU74351.1]
  AB1S66_03045 [XOU73009.1]
  AB1S66_18190 [XOU71901.1]
  AB1S66_16940 [XOU71657.1]
  AB1S66_19440 [XOU72144.1]
  AB1S66_01660 [XOU72740.1]
  AB1S66_16930 [XOU71655.1]
  AB1S66_11795 [XOU70696.1]
  AB1S66_01950 [XOU72796.1]
  AB1S66_01715 [XOU72751.1]
  AB1S66_09540 [XOU74260.1]
  AB1S66_20605 [XOU72370.1]
GT4
  AB1S66_20625 [XOU72374.1]
  AB1S66_09490 [XOU74252.1]
  AB1S66_20640 [XOU72377.1]
  AB1S66_20675 [XOU72384.1]
  AB1S66_20670 [XOU72383.1]
  AB1S66_19020 [XOU72060.1]
  AB1S66_20680 [XOU72385.1]
  AB1S66_01955 [XOU72797.1]
GT5
  AB1S66_16305 [XOU71539.1]
GT9
  AB1S66_15730 [XOU71428.1]
GT19
  AB1S66_07750 (LpxB) [XOU73925.1]
GT26
  AB1S66_01680 [XOU72744.1]
GT28
  AB1S66_17035 (MurG) [XOU74493.1]
GT30
  AB1S66_19605 (WaaA) [XOU72177.1]
GT35
  AB1S66_16315 [XOU71541.1]
GT51
  AB1S66_07210 [XOU73819.1]
  AB1S66_18410 (PbpC) [XOU71945.1]
  AB1S66_17155 (MrcB) [XOU71698.1]
GT56
  AB1S66_10050 [XOU74360.1]
GT81
  AB1S66_04605 [XOU73315.1]
GT119
  AB1S66_04005 (RodA) [XOU73199.1]
  AB1S66_17040 (FtsW) [XOU71676.1]
GTnc
  AB1S66_16935 [XOU71656.1]
  AB1S66_10005 [XOU74352.1]
PL1
  AB1S66_16525 [XOU71583.1]
  AB1S66_03450 [XOU73088.1]
  AB1S66_09100 [XOU74177.1]
  AB1S66_16580 [XOU71594.1]
PL1+CBM35
  AB1S66_16555 [XOU71589.1]
PL1+CBM35+PL1
  AB1S66_16550 [XOU71588.1]
PL3
  AB1S66_18385 [XOU71940.1]
  AB1S66_05655 [XOU73521.1]
PL6
  AB1S66_04265 [XOU73250.1]
  AB1S66_04320 [XOU73261.1]
PL6+CBM16+CBM106
  AB1S66_04315 [XOU73260.1]
PL6+PL7+PL6
  AB1S66_06395 [XOU73667.1]
PL7
  AB1S66_04260 [XOU73249.1]
  AB1S66_06520 [XOU73690.1]
PL9
  AB1S66_05965 [XOU73582.1]
PL11+CBM35+CBM2
  AB1S66_12690 [XOU70868.1]
PL14
  AB1S66_01040 [XOU72618.1]
PL17
  AB1S66_04270 (Alg17) [XOU73251.1]
PL24
  AB1S66_03565 [XOU73111.1]
PL29
  AB1S66_17920 [XOU71848.1]
  AB1S66_01350 [XOU72680.1]
PL31
  AB1S66_09325 [XOU74220.1]
  AB1S66_05780 [XOU73545.1]
  AB1S66_07675 [XOU73910.1]
PL31+CBM6
  AB1S66_04465 [XOU73287.1]
PL38
  AB1S66_14600 [XOU71227.1]
PL43+CBM6+CBM32
  AB1S66_06825 [XOU73746.1]
CE2
  AB1S66_04940 [XOU73380.1]
  AB1S66_06040 [XOU73597.1]
  AB1S66_08850 [XOU74129.1]
CE8
  AB1S66_03455 [XOU73089.1]
  AB1S66_16545 [XOU71587.1]
CE9
  AB1S66_05535 (NagA) [XOU73498.1]
CE11
  AB1S66_17005 (LpxC) [XOU71670.1]
CE12
  AB1S66_05190 [XOU73430.1]
CE20
  AB1S66_08245 [XOU74011.1]
AA10+CBM2
  AB1S66_18260 [XOU71915.1]
CBM2
  AB1S66_15130 [XOU71328.1]
  AB1S66_06010 [XOU73591.1]
  AB1S66_18580 [XOU71976.1]
  AB1S66_15125 [XOU71327.1]
CBM2+CBM10
  AB1S66_18165 [XOU71897.1]
CBM2+CBM10+CBM10+GH26
  AB1S66_17325 [XOU74494.1]
CBM2+CBM10+GH10
  AB1S66_06035 [XOU73596.1]
CBM2+CBM10+GH5
  AB1S66_07490 [XOU73874.1]
  AB1S66_03605 [XOU73119.1]
CBM2+CBM2+GH6
  AB1S66_09275 [XOU74211.1]
CBM2+CBM35+PL1
  AB1S66_09080 [XOU74173.1]
CBM2+CBM35+PL10
  AB1S66_15985 (PelA) [XOU71476.1]
CBM2+CBM35+PL3
  AB1S66_09095 [XOU74176.1]
CBM2+CBM57
  AB1S66_20510 [XOU72352.1]
CBM5+CBM73+GH18
  AB1S66_12150 [XOU70763.1]
  AB1S66_02620 [XOU72927.1]
CBM6
  AB1S66_00995 [XOU72609.1]
  AB1S66_04375 [XOU73271.1]
  AB1S66_01170 [XOU72644.1]
CBM6+CBM6+CBM6+GH86
  AB1S66_07395 [XOU73855.1]
CBM6+CBM6+GH16
  AB1S66_18155 [XOU71895.1]
CBM6+CBM6+GH5
  AB1S66_06095 [XOU73608.1]
CBM6+GH5
  AB1S66_08260 [XOU74014.1]
CBM6+PLnc
  AB1S66_20355 [XOU72324.1]
CBM10+CBMnc+GH26
  AB1S66_02205 [XOU72846.1]
CBM13+CBM35+GH43
  AB1S66_06670 [XOU73719.1]
CBM13+GH43
  AB1S66_16190 [XOU71516.1]
CBM13+PL3
  AB1S66_12155 [XOU70764.1]
CBM16+CBM32+PL18
  AB1S66_04330 [XOU73263.1]
CBM20
  AB1S66_19975 [XOU72250.1]
CBM26+CBM26+CBM26
  AB1S66_08830 [XOU74125.1]
CBM32+CBM32
  AB1S66_19055 [XOU72067.1]
  AB1S66_13465 [XOU71015.1]
CBM32+CBM32+CBM32+GH3+CBM32
  AB1S66_19070 [XOU72070.1]
CBM32+CBM32+PL6
  AB1S66_00385 [XOU72494.1]
CBM32+CBM32+PL7
  AB1S66_13445 [XOU71011.1]
CBM32+CBM47+PL43
  AB1S66_02115 [XOU72828.1]
CBM32+PL7
  AB1S66_08320 [XOU74026.1]
  AB1S66_07935 [XOU73958.1]
CBM35+PL1
  AB1S66_01245 [XOU72659.1]
CBM35+PL10
  AB1S66_05960 (PelA) [XOU73581.1]
CBM41+CBM48+GH13
  AB1S66_18625 (PulA) [XOU71984.1]
CBM41+GH13
  AB1S66_18495 [XOU71960.1]
CBM48+GH13
  AB1S66_16320 (GlgX) [XOU71542.1]
  AB1S66_16325 (GlgB) [XOU71543.1]
CBM50
  AB1S66_14780 [XOU71261.1]
  AB1S66_00445 [XOU72504.1]
  AB1S66_07320 [XOU73841.1]
CBM56+CBM6+CBM6
  AB1S66_20485 [XOU72348.1]
CBM73
  AB1S66_13130 [XOU70949.1]
CBM85+GH10
  AB1S66_19930 [XOU72241.1]
CBMnc+CBM32+PL43
  AB1S66_12725 [XOU70875.1]